Glycerolipid metabolism - Aliivibrio wodanis
KEGG pathway awd00561
Organism: Aliivibrio wodanis (Prokaryotes > Bacteria > other Gammaproteobacteria > Aliivibrio)
Genes are placed on KEGG's reference pathway by orthology. The organism may not use every step.
Class: Metabolism > Lipid metabolism

Reactions
  sn-Glycerol 3-phosphate => 1-Acyl-sn-glycerol 3-phosphate. sn-Glycerol 3-phosphate + Acyl-CoA <=> 1-Acyl-sn-glycerol 3-phosphate + CoA (R00851, EC 2.3.1.15). Catalysed by glycerol-3-phosphate O-acyltransferase: plsB (AWOD_I_2527).
  1-Acyl-sn-glycerol 3-phosphate => Phosphatidate. Phosphatidate + CoA <=> 1-Acyl-sn-glycerol 3-phosphate + Acyl-CoA (R02241, EC 2.3.1.51). Catalysed by 1-acyl-sn-glycerol-3-phosphate acyltransferase: plsC (AWOD_I_2283).
  Glycerol => sn-Glycerol 3-phosphate. ATP + Glycerol <=> ADP + sn-Glycerol 3-phosphate (R00847, EC 2.7.1.30). Catalysed by glycerol kinase: glpK (AWOD_II_1097).
  Acyl phosphate + sn-Glycerol 3-phosphate => 1-Acyl-sn-glycerol 3-phosphate. Acyl phosphate + sn-Glycerol 3-phosphate <=> 1-Acyl-sn-glycerol 3-phosphate + Orthophosphate (R12241, EC 2.3.1.275). Catalysed by acyl phosphate:glycerol-3-phosphate acyltransferase: plsY (AWOD_I_0352).
  1,2-Diacyl-sn-glycerol => Phosphatidate. ATP + 1,2-Diacyl-sn-glycerol <=> ADP + Phosphatidate (R02240, EC 2.7.1.107). Catalysed by diacylglycerol kinase (ATP): dgkA (AWOD_I_1091), dgkA (AWOD_I_2267).
  Digalactosyl-diacylglycerol => 1,2-Diacyl-3-beta-D-galactosyl-sn-glycerol. Digalactosyl-diacylglycerol + H2O <=> 1,2-Diacyl-3-beta-D-galactosyl-sn-glycerol + D-Galactose (R04470, EC 3.2.1.22). Catalysed by alpha-galactosidase: AWOD_II_0316.
  D-Glycerate => 2-Phospho-D-glycerate. D-Glycerate + ATP <=> 2-Phospho-D-glycerate + ADP (R08572, EC 2.7.1.165). Catalysed by glycerate 2-kinase: glxK (AWOD_I_0438).
  Acyl-[acyl-carrier protein] => Acyl phosphate. Acyl-[acyl-carrier protein] + Orthophosphate <=> Acyl phosphate + Acyl-carrier protein (R12240, EC 2.3.1.274). Catalysed by phosphate acyltransferase: plsX (AWOD_I_1866).
